Cellulose biosynthesis

Organism: Sesamum indicum
Source: Plant Reactome R-SIN-1119314; GO: cellulose biosynthetic process (GO:0030244)

Inferred computationally, by protein orthology, from the curated rice pathway; names of forms and residue numbers follow that pathway's proteins.

Part of: Carbohydrate metabolism

Steps:

Step 1. Cellulose synthase (UDP-forming)
Reaction: UDP-Glc [cytosol] + (1,4-beta-D-glucan) [plant-type cell wall] => UDP [cytosol] + (1,4-beta-D-glucan) [plant-type cell wall]
Enzyme or catalyst: cellulose synthase [plasma membrane], cellulose synthase (UDP-forming) activity (EC 2.4.1.12)
Where:
  UDP-Glc = UDP-alpha-D-glucose(2-)
  cellulose synthase = any of Homologues of CESA1 - cellulose synthase A1 (LOC_OS05G08370.1), CSLD4, CSLD1, LOC105167840, Homologues of CESA9 - cellulose synthase A9 (LOC_OS09G25490.1), CSLD5, Homologues of CESA8 - cellulose synthase A8 (LOC_OS07G10770.1), CESA4
  Homologues of CESA1 - cellulose synthase A1 (LOC_OS05G08370.1) = any of LOC105156633, LOC105164592
  Homologues of CESA9 - cellulose synthase A9 (LOC_OS09G25490.1) = any of LOC105162904, LOC105166326
  Homologues of CESA8 - cellulose synthase A8 (LOC_OS07G10770.1) = any of LOC105169112, SIN_1024890

Genes (11): CESA4, CSLD1, CSLD4, CSLD5, LOC105156633, LOC105162904, LOC105164592, LOC105166326, LOC105167840, LOC105169112, SIN_1024890